Phospholipid biosynthesis in Erythrobacter litoralis HTCC2594

Genome GCF_000013005.1 (Alphaproteobacteria); 5 of 8 orthologous groups present.

- PlsC, 1-acyl-sn-glycerol-3-phosphate acyltransferase (COG0204; EC 2.3.1.51): EL2594_RS08410 (WP_155806118.1, 265 aa), EL2594_RS11240 (WP_011415200.1, 226 aa), EL2594_RS11565 (WP_011415266.1, 214 aa)
- CdsA, CDP-diglyceride synthetase (COG0575; EC 2.7.7.41): EL2594_RS03765 (WP_011413728.1, 244 aa)
- Cls, Phosphatidylserine/phosphatidylglycerophosphate/cardiolipin synthase (COG1502; EC 2.7.8.8): EL2594_RS10790 (WP_196793195.1, 394 aa)
- Psd, Phosphatidylserine decarboxylase (COG0688; EC 4.1.1.65): EL2594_RS03715 (WP_011413718.1, 249 aa), EL2594_RS11795 (WP_011415311.1, 283 aa)
- PgsA, Phosphatidylglycerophosphate synthase (COG0558; EC 2.7.8.5): EL2594_RS03905 (WP_011413757.1, 202 aa)
Not found in this genome: PlsB (COG2937), PgpA (COG1267), PgpB (COG0671)
